DUMP biosynthesis in Stenotrophomonas pictorum JCM 9942

Class: Pyrimidine metabolism. Proteins placed by automatic annotation (unreviewed entries).

Sub-pathway: dUMP from dCTP (dUTP route)
Step 1 of 2: dCTP deaminase (EC 3.5.4.13). Genes: dcd (ARC78_00345, A0A0R0AJS9)
  dCTP + H2O + H(+) = dUTP + NH4(+) [RHEA:22680]
Step 2 of 2: dUTP diphosphatase (EC 3.6.1.23). Genes: dut (ARC78_10765, A0A0R0AKL6)
  dUTP + H2O = dUMP + diphosphate + H(+) [RHEA:10248]
